Organism: Didymodactylos carnosus. Proteins placed by automatic annotation (unreviewed entries).

Sub-pathway: L-methionine from S-methyl-5-thio-alpha-D-ribose 1-phosphate
Step 2 of 6: methylthioribulose 1-phosphate dehydratase (EC 4.2.1.109). Genes: GPM918_LOCUS36071 (A0A815S852)
  5-(methylsulfanyl)-D-ribulose 1-phosphate = 5-methylsulfanyl-2,3-dioxopentyl phosphate + H2O [RHEA:15549]
Step 5 of 6: acireductone dioxygenase (Fe(2+)-requiring) (EC 1.13.11.54); acireductone dioxygenase (Ni(2+)-requiring) (EC 1.13.11.53). Genes: GPM918_LOCUS3629 (A0A813T271), GPM918_LOCUS14909 (A0A814IHR4)
  1,2-dihydroxy-5-(methylsulfanyl)pent-1-en-3-one + O2 = 4-methylsulfanyl-2-oxobutanoate + formate + 2 H(+) [RHEA:24504]
  1,2-dihydroxy-5-(methylsulfanyl)pent-1-en-3-one + O2 = 3-(methylsulfanyl)propanoate + CO + formate + 2 H(+) [RHEA:14161]

Not placed at a step:
Other members. Genes: GPM918_LOCUS14208 (A0A814HGS5)

Pathway: L-methionine biosynthesis via salvage pathway (amino-acid biosynthesis) in Didymodactylos carnosus.
